# Non-homologous end-joining - Fusarium pseudograminearum
KEGG pathway fpu03450
Organism: Fusarium pseudograminearum (Eukaryotes > Fungi > Ascomycetes > Sordariomycetes)
Projected from a reference pathway through KEGG orthologs, so not all of it need apply to this organism.
Class: Genetic Information Processing > Replication and repair

Genes:
- Ku70 (FPSE_01524): Ku70 [K10885]
- FPSE_07157: hypothetical protein [K10887; EC 3.1.-.-]
- FPSE_00173: hypothetical protein [K10777; EC 6.5.1.1]
- FPSE_02778: hypothetical protein [K10777; EC 6.5.1.1]
- FPSE_00323: hypothetical protein [K10866; EC 3.6.-.-]
- FPSE_11460: hypothetical protein [K10865]
- FPSE_05383: hypothetical protein [K10981; EC 2.7.7.7]
- FPSE_06415: hypothetical protein [K10981; EC 2.7.7.7]
- FPSE_08836: hypothetical protein [K04799; EC 3.1.-.-]
